Organism: Aquilegia oxysepala
Source: MapMan bin assignment (PLAZA 5.0)

Genes assigned to this bin (1):
- Aqoxy4G00458

MapMan bin: External stimuli response > temperature > cold response > cold-responsive protein kinase (CRPK)
Identifier: 26.4.3.3
Parent bin: External stimuli response > temperature > cold response
